Organism: Desulfosarcina ovata subsp. ovata. Proteins placed by automatic annotation (unreviewed entries).

Sub-pathway: L-serine from 3-phospho-D-glycerate
Step 1 of 3: phosphoglycerate dehydrogenase (EC 1.1.1.95); 2-oxoglutarate reductase (EC 1.1.1.399). Genes: serA_1 (DSCOOX_04920, A0A5K8A441), serA_2 (DSCOOX_57170, A0A5K8AIN7)
  (2R)-3-phosphoglycerate + NAD(+) = 3-phosphooxypyruvate + NADH + H(+) [RHEA:12641]
  (R)-2-hydroxyglutarate + NAD(+) = 2-oxoglutarate + NADH + H(+) [RHEA:49612]
Step 2 of 3: phosphoserine transaminase (EC 2.6.1.52). Genes: serC (DSCOOX_47980, A0A5K8AGD6)
  O-phospho-L-serine + 2-oxoglutarate = 3-phosphooxypyruvate + L-glutamate [RHEA:14329]
  4-(phosphooxy)-L-threonine + 2-oxoglutarate = (R)-3-hydroxy-2-oxo-4-phosphooxybutanoate + L-glutamate [RHEA:16573]

Pathway: L-serine biosynthesis (amino-acid biosynthesis) in Desulfosarcina ovata subsp. ovata.
